Cocaine addiction - Lagenorhynchus albirostris (white-beaked dolphin)
KEGG pathway lalb05030
Organism: Lagenorhynchus albirostris (white-beaked dolphin) (Eukaryotes > Animals > Mammals > Artiodactyla)
Derived from the reference map by orthology, which does not show that the pathway is active here.
Class: Human Diseases > Substance dependence

## Interactions and regulation (reference wiring, genes placed by orthology)
* L-Glutamate activates GRM2/GRM3.
* GRM2/GRM3 activates GNAI3/GNAI1/GNAI2.
* GNAI3/GNAI1/GNAI2 inhibits ADCY5.
* ADCY5 activates 3',5'-Cyclic AMP.
* 3',5'-Cyclic AMP activates PRKACB/PRKACA.
* Dopamine activates DRD1 and DRD2.
* DRD2 activates GNAI3/GNAI1/GNAI2.
* DRD1 activates GNAS/132505630 [GNAS].
* GNAS/132505630 [GNAS] activates ADCY5.
* Cocaine (USP) inhibits SLC6A3.
* PRKACB/PRKACA activates CREB1 group (CREB1, ATF2, ATF4, CREB3L4, CREB3L3, CREB3, CREB3L2, CREB3L1, CREB5, ATF6B).
* CREB1 group induces expression of PDYN and BDNF.
* GPSM1 inhibits GNAI3/GNAI1/GNAI2.
* RGS9 inhibits GNAI3/GNAI1/GNAI2.
* GRIN1 group (GRIN1, GRIN2A, GRIN2B, GRIN2C, GRIN2D, GRIN3A, GRIN3B) binds DLG4.
* CDK5R1 binds CDK5.
* CDK5 activates DLG4 and PPP1R1B by phosphorylation.
* PPP1R1B inhibits PRKACB/PRKACA.
* The complex of JUN + FOSB induces expression of GRIA2, NFKB1/RELA and CDK5.

## Genes
* MAOB (132513588): monoamine oxidase [K00274; EC 1.4.3.4]
* 132513658: monoamine oxidase [K00274; EC 1.4.3.4]
* TH (132526580): tyrosine 3-monooxygenase [K00501; EC 1.14.16.2]
* DDC (132524912): aromatic-L-amino-acid/L-tryptophan decarboxylase [K01593; EC 4.1.1.28, 4.1.1.105]
* CDK5 (132524065): cyclin-dependent kinase 5 [K02090; EC 2.7.11.22]
* NFKB1 (132519670): nuclear factor NF-kappa-B p105 subunit [K02580]
* DRD1 (132518600): dopamine receptor D1 [K04144]
* DRD2 (132525399): dopamine receptor D2 [K04145]
* PRKACB (132514668): protein kinase A [K04345; EC 2.7.11.11]
* PRKACA (132517583): protein kinase A [K04345; EC 2.7.11.11]
* BDNF (132525204): brain-derived neurotrophic factor [K04355]
* ATF4 (132529576): cyclic AMP-dependent transcription factor ATF-4 [K04374]
* JUN (132514741): transcription factor AP-1 [K04448]
* ATF2 (132522285): cyclic AMP-dependent transcription factor ATF-2 [K04450]
* GRM2 (132526960): metabotropic glutamate receptor 2 [K04605]
* GRM3 (132524299): metabotropic glutamate receptor 3 [K04606]
* GNAI3 (132514550): guanine nucleotide-binding protein G(i) subunit alpha [K04630]
* GNAI1 (132524791): guanine nucleotide-binding protein G(i) subunit alpha [K04630]
* GNAI2 (132526992): guanine nucleotide-binding protein G(i) subunit alpha [K04630]
* 132505630: guanine nucleotide-binding protein G(s) subunit alpha [K04632]
* GNAS (132506025): guanine nucleotide-binding protein G(s) subunit alpha [K04632]
* RELA (132525632): transcription factor p65 [K04735]
* SLC6A3 (132517951): solute carrier family 6 (neurotransmitter transporter, dopamine) member 3 [K05036]
* GRIA2 (132519158): glutamate receptor 2 [K05198]
* GRIN1 (132522706): glutamate receptor ionotropic, NMDA 1 [K05208]
* GRIN2A (132505018): glutamate receptor ionotropic, NMDA 2A [K05209]
* GRIN2B (132529124): glutamate receptor ionotropic, NMDA 2B [K05210]
* GRIN2C (132511689): glutamate receptor ionotropic, NMDA 2C [K05211]
* GRIN2D (132509979): glutamate receptor ionotropic, NMDA 2D [K05212]
* GRIN3A (132522817): glutamate receptor ionotropic, NMDA 3A [K05213]
* GRIN3B (132517845): glutamate receptor ionotropic, NMDA 3B [K05214]
* CREB1 (132522135): cyclic AMP-responsive element-binding protein 1 [K05870]
* ADCY5 (132521144): adenylate cyclase 5 [K08045; EC 4.6.1.1]
* SLC18A2 (132506783): MFS transporter, DHA1 family, solute carrier family 18 (vesicular amine transporter), member A1/2 [K08155]
* SLC18A1 (132523832): MFS transporter, DHA1 family, solute carrier family 18 (vesicular amine transporter), member A1/2 [K08155]
* FOSB (132509384): protein FosB [K09029]
* CREB5 (132524672): cyclic AMP-responsive element-binding protein 5 [K09047]
* CREB3L4 (132513521): cyclic AMP-responsive element-binding protein 3 [K09048]
* CREB3L3 (132517751): cyclic AMP-responsive element-binding protein 3 [K09048]
* CREB3 (132523542): cyclic AMP-responsive element-binding protein 3 [K09048]
* CREB3L2 (132524536): cyclic AMP-responsive element-binding protein 3 [K09048]
* CREB3L1 (132525177): cyclic AMP-responsive element-binding protein 3 [K09048]
* ATF6B (132527454): cyclic AMP-dependent transcription factor ATF-6 beta [K09049]
* CDK5R1 (132510831): cyclin-dependent kinase 5 activator 1 [K11716]
* DLG4 (132511508): discs large protein 4 [K11828]
* RGS9 (132511054): regulator of G-protein signaling 9 [K13765]
* PPP1R1B (132510917): (RefSeq) protein phosphatase 1 regulatory subunit 1B isoform X1 [K15494]
* GPSM1 (132523175): G-protein signaling modulator 1 [K15839]
* PDYN (132505851): proenkephalin B (prodynorphin) [K15840]
